293424.15 (emmamglass/bacterialvaginosis_interactions): Glycine, serine and threonine metabolism
Organism: uncultured Gardnerella sp.
10 reactions and 10 genes.
The model file names no subsystems; reactions are grouped by the subsystem or pathway that their identifiers have in BiGG, VMH, KEGG or MetaCyc, so a group may be only a fragment of its pathway.
Identifiers like bph:Bphy_6284 are KEGG genes, often of other species, which seem to stand in for this genome's matching genes.

- Creatine + H2O → Urea + Sarcosine in the cytosol. Creatine amidinohydrolase (EC 3.5.3.3), encoded by bph:Bphy_6284.
- L-Aspartate + ATP ⇌ 4-Phospho-L-aspartate + ADP in the cytosol. Aspartate Kinase (EC 2.7.2.4), encoded by gvg:HMPREF0421_20042 or blo:BL0493.
- NADPH + H+ + 4-Phospho-L-aspartate ⇌ NADP + Phosphate + L-Aspartate4-semialdehyde in the cytosol. Aspartate-Semialdehyde Dehydrogenase (EC 1.2.1.11), encoded by gva:HMPREF0424_0130 or kci:CKCE_0405.
- L-Homoserine + NAD ⇌ L-Aspartate4-semialdehyde + NADH + H+ in the cytosol. Homoserine Dehydrogenase (EC 1.1.1.3), encoded by gva:HMPREF0424_1231.
- NADP + L-Homoserine ⇌ NADPH + H+ + L-Aspartate4-semialdehyde in the cytosol. Homoserine Dehydrogenase (EC 1.1.1.3), encoded by gva:HMPREF0424_1231.
- phosphoserine + H2O → L-Serine + Phosphate in the cytosol. L-O-Phosphoserine phosphohydrolase (EC 3.1.3.3), encoded by gva:HMPREF0424_0898.
- L-Serine + Tetrahydrofolate ⇌ H2O + Glycine + 5-10-Methylenetetrahydrofolate in the cytosol. 5,10-Methylenetetrahydrofolate:glycine hydroxymethyltransferase (EC 2.1.2.1), encoded by emt:CPZ25_004365.
- Indoleglycerol phosphate + L-Serine ⇌ L-Tryptophan + H2O + Glyceraldehyde3-phosphate in the cytosol. L-Serine Hydro-Lyase [Adding 1-C-(Indol-3-Yl)Glycerol 3-Phosphate; L-Tryptophan And Glyceraldehyde-3-Phosphate-Forming] (EC 4.2.1.20), no gene assigned.
- ATP + L-Homoserine → ADP + H+ + O-Phospho-L-homoserine in the cytosol. ATP:L-homoserine O-phosphotransferase (EC 2.7.1.39), encoded by gva:HMPREF0424_1230.
- O-Phospho-L-homoserine + H2O → L-Threonine + Phosphate in the cytosol. O-Phospho-L-homoserine phospho-lyase (adding water) (EC 4.2.3.1, 4.2.99.2), encoded by gva:HMPREF0424_1019.